Vesicle trafficking > post-Golgi trafficking > target membrane fusion > regulation > regulatory ATPase (NSF/SEC18)
Oryza sativa ssp. japonica, MapMan bin assignment (PLAZA 5.0)

Identifier: 22.3.5.2.4
Parent bin: Vesicle trafficking > post-Golgi trafficking > target membrane fusion > regulation

Genes assigned to this bin (1):
- LOC4339340 (vesicle-fusing ATPase)
